Taurine and hypotaurine metabolism - Rhodanobacter denitrificans
KEGG pathway rhd00430
Organism: Rhodanobacter denitrificans (Prokaryotes > Bacteria > other Gammaproteobacteria > Rhodanobacter)
Derived from the reference map by orthology, which does not show that the pathway is active here.
Class: Metabolism > Metabolism of other amino acids

[Phosphate acetyltransferase-acetate kinase pathway, acetyl-CoA => acetate (module M00579, complete in this genome)]
(1) Acetyl-CoA <=> Acetyl phosphate. Acetyl-CoA + Orthophosphate <=> CoA + Acetyl phosphate (R00230, EC 2.3.1.8). Catalysed by phosphate acetyltransferase: R2APBS1_2145.
(2) Acetyl phosphate <=> Acetate. ATP + Acetate <=> ADP + Acetyl phosphate (R00315, EC 2.7.2.1). Catalysed by acetate kinase: R2APBS1_2146.

[Further reactions]
  2-Oxoglutarate + Taurine => L-Glutamate + Sulfoacetaldehyde. Taurine + 2-Oxoglutarate <=> Sulfoacetaldehyde + L-Glutamate (R01684, EC 2.6.1.55). Catalysed by taurine---2-oxoglutarate transaminase: R2APBS1_0799.
  L-Glutamate => 2-Oxoglutarate. L-Glutamate + NAD+ + H2O <=> 2-Oxoglutarate + Ammonia + NADH + H+ (R00243, EC 1.4.1.2). Catalysed by glutamate dehydrogenase: R2APBS1_1268.
  Taurine => 5-L-Glutamyl-taurine. (5-L-Glutamyl)-peptide + Taurine <=> Peptide + 5-L-Glutamyl-taurine (R01687, EC 2.3.2.2). Catalysed by gamma-glutamyltranspeptidase / glutathione hydrolase: R2APBS1_3025.
  L-Alanine <=> Pyruvate. L-Alanine + NAD+ + H2O <=> Pyruvate + Ammonia + NADH + H+ (R00396, EC 1.4.1.1). Catalysed by alanine dehydrogenase: R2APBS1_2178.

[Modules complete in this genome]
  Phosphate acetyltransferase-acetate kinase pathway, acetyl-CoA => acetate (M00579)
